Organism: Carica papaya
Source: MapMan bin assignment (PLAZA 5.0)

Genes assigned to this bin (1):
- Cpa.g.sc102.25

MapMan bin: Carbohydrate metabolism > starch metabolism > granule initiation > initiation factor (PTST3)
Identifier: 3.2.1.2
Parent bin: Carbohydrate metabolism > starch metabolism > granule initiation
